Transport, periplasmatic in Edwardsiella tarda EIB202 (part 1 of 5)
Subsystem of AGORA2 Edwardsiella tarda EIB202, a genome-scale metabolic model of Edwardsiella tarda EIB202, version 2.01. It holds 1021 reactions.

- 1,5-Diaminopentane [extracellular space] <-> 1,5-Diaminopentane [periplasm]. 1,5-Diaminopentane diffusion extracellular to periplasm, no gene assigned.
- 1,5-Diaminopentane [cytosol] + H+ [periplasm] + L-lysine [periplasm] <-> 1,5-Diaminopentane [periplasm] + H+ [cytosol] + L-lysine [cytosol]. Lysine/Cadaverine antiporter, periplasmatic, no gene assigned.
- H+ [periplasm] + L-lysine [periplasm] <-> H+ [cytosol] + L-lysine [cytosol]. L-lysine reversible transport via proton symport, periplasmatic, no gene assigned.
- H+ [periplasm] + L-lysine [cytosol] -> H+ [cytosol] + L-lysine [periplasm]. L-lysine transport out via proton antiport (cytoplasm to extracellular), periplasmatic, no gene assigned.
- L-lysine [extracellular space] <-> L-lysine [periplasm]. L-lysine diffusion extracellular to periplasm, no gene assigned.
- 1,5-Diaminopentane [cytosol] -> 1,5-Diaminopentane [periplasm]. 1,5-Diaminopentane (cadaverine) export, periplasmatic, no gene assigned.
- 1-hydroxy S-ibuprofen-glucuronide [extracellular space] <-> 1-hydroxy S-ibuprofen-glucuronide [periplasm]. 1-hydroxy S-ibuprofen-glucuronide diffusion extracellular to periplasm, no gene assigned.
- 1-hydroxy S-ibuprofen-glucuronide [periplasm] + H+ [periplasm] -> 1-hydroxy S-ibuprofen-glucuronide [cytosol] + H+ [cytosol]. Glucuronate transport in via proton symport (in),1-hydroxy S-ibuprofen-glucuronide, periplasmatic, no gene assigned.
- 1-hydroxy S-ibuprofen [cytosol] -> 1-hydroxy S-ibuprofen [periplasm]. beta-glucuronidase reaction product export,1-hydroxy S-ibuprofen, periplasmatic, no gene assigned.
- 1-hydroxy S-ibuprofen [extracellular space] <-> 1-hydroxy S-ibuprofen [periplasm]. 1-hydroxy S-ibuprofen diffusion extracellular to periplasm, no gene assigned.
- 1-OH-midazolam-glucuronide [extracellular space] <-> 1-OH-midazolam-glucuronide [periplasm]. 1-OH-midazolam-glucuronide diffusion extracellular to periplasm, no gene assigned.
- 1-OH-midazolam-glucuronide [periplasm] + H+ [periplasm] -> 1-OH-midazolam-glucuronide [cytosol] + H+ [cytosol]. Glucuronate transport in via proton symport 1-OH-midazolam-glucuronide, periplasmatic, no gene assigned.
- 1-OH-midazolam [cytosol] -> 1-OH-midazolam [periplasm]. beta-glucuronidase reaction product export 1-OH-midazolam, periplasmatic, no gene assigned.
- 1-OH-midazolam [extracellular space] <-> 1-OH-midazolam [periplasm]. 1-OH-midazolam diffusion extracellular to periplasm, no gene assigned.
- 2-Demethylmenaquinone 8 [extracellular space] <-> 2-Demethylmenaquinone 8 [periplasm]. 2-Demethylmenaquinone 8 diffusion extracellular to periplasm, no gene assigned.
- 2-Demethylmenaquinone 8 [periplasm] + ATP [cytosol] + H2O [cytosol] -> 2-Demethylmenaquinone 8 [cytosol] + ADP [cytosol] + H+ [cytosol] + phosphate [cytosol]. 2-Demethylmenaquinone 8 uptake via ABC transporter, periplasmatic, no gene assigned.
- 2-hydroxy-atorvastatin-acyl-glucuronide [extracellular space] <-> 2-hydroxy-atorvastatin-acyl-glucuronide [periplasm]. 2-hydroxy-atorvastatin-acyl-glucuronide diffusion extracellular to periplasm, no gene assigned.
- 2-hydroxy-atorvastatin-acyl-glucuronide [periplasm] + H+ [periplasm] -> 2-hydroxy-atorvastatin-acyl-glucuronide [cytosol] + H+ [cytosol]. Glucuronate transport in via proton symport 2-hydroxy-atorvastatin-acyl-glucuronide, periplasmatic, no gene assigned.
- 2-hydroxy-atorvastatin-acid / ortho-hydroxy-atorvastatin acid [cytosol] -> 2-hydroxy-atorvastatin-acid / ortho-hydroxy-atorvastatin acid [periplasm]. beta-glucuronidase reaction product export 2-hydroxy-atorvastatin-acid / ortho-hydroxy-atorvastatin acid, periplasmatic, no gene assigned.
- 2-hydroxy-atorvastatin-acid / ortho-hydroxy-atorvastatin acid [extracellular space] <-> 2-hydroxy-atorvastatin-acid / ortho-hydroxy-atorvastatin acid [periplasm]. 2-hydroxy-atorvastatin-acid / ortho-hydroxy-atorvastatin acid diffusion extracellular to periplasm, no gene assigned.
- 2-hydroxy-atorvastatin-lactone-glucuronide [extracellular space] <-> 2-hydroxy-atorvastatin-lactone-glucuronide [periplasm]. 2-hydroxy-atorvastatin-lactone-glucuronide diffusion extracellular to periplasm, no gene assigned.
- 2-hydroxy-atorvastatin-lactone-glucuronide [periplasm] + H+ [periplasm] -> 2-hydroxy-atorvastatin-lactone-glucuronide [cytosol] + H+ [cytosol]. Glucuronate transport in via proton symport 2-hydroxy-atorvastatin-lactone-glucuronide, periplasmatic, no gene assigned.
- 2-hydroxy-atorvastatin-lactone / ortho-hydroxy-atorvastatin lactone [cytosol] -> 2-hydroxy-atorvastatin-lactone / ortho-hydroxy-atorvastatin lactone [periplasm]. beta-glucuronidase reaction product export 2-hydroxy-atorvastatin-lactone / ortho-hydroxy-atorvastatin lactone, periplasmatic, no gene assigned.
- 2-hydroxy-atorvastatin-lactone / ortho-hydroxy-atorvastatin lactone [extracellular space] <-> 2-hydroxy-atorvastatin-lactone / ortho-hydroxy-atorvastatin lactone [periplasm]. 2-hydroxy-atorvastatin-lactone / ortho-hydroxy-atorvastatin lactone diffusion extracellular to periplasm, no gene assigned.
- 2-hydroxy S-ibuprofen-glucuronide [extracellular space] <-> 2-hydroxy S-ibuprofen-glucuronide [periplasm]. 2-hydroxy S-ibuprofen-glucuronide diffusion extracellular to periplasm, no gene assigned.
- 2-hydroxy S-ibuprofen-glucuronide [periplasm] + H+ [periplasm] -> 2-hydroxy S-ibuprofen-glucuronide [cytosol] + H+ [cytosol]. Glucuronate transport in via proton symport (in),2-hydroxy S-ibuprofen-glucuronide, periplasmatic, no gene assigned.
- 2-hydroxy-S-ibuprofen [cytosol] -> 2-hydroxy-S-ibuprofen [periplasm]. beta-glucuronidase reaction product export,2-hydroxy-S-ibuprofen, periplasmatic, no gene assigned.
- 2-hydroxy-S-ibuprofen [extracellular space] <-> 2-hydroxy-S-ibuprofen [periplasm]. 2-hydroxy-S-ibuprofen diffusion extracellular to periplasm, no gene assigned.
- 2-Hydroxy Carbamazepine Glucuronide [extracellular space] <-> 2-Hydroxy Carbamazepine Glucuronide [periplasm]. 2-Hydroxy Carbamazepine Glucuronide diffusion extracellular to periplasm, no gene assigned.
- 2-Hydroxy Carbamazepine Glucuronide [periplasm] + H+ [periplasm] -> 2-Hydroxy Carbamazepine Glucuronide [cytosol] + H+ [cytosol]. Glucuronate transport in via proton symport 2-Hydroxy Carbamazepine Glucuronide, periplasmatic, no gene assigned.
- 2-Hydroxycarbamazepine [cytosol] -> 2-Hydroxycarbamazepine [periplasm]. beta-glucuronidase reaction product export 2-Hydroxycarbamazepine, periplasmatic, no gene assigned.
- 2-Hydroxycarbamazepine [extracellular space] <-> 2-Hydroxycarbamazepine [periplasm]. 2-Hydroxycarbamazepine diffusion extracellular to periplasm, no gene assigned.
- 2-Hydroxymetronidazole Glucuronide [extracellular space] <-> 2-Hydroxymetronidazole Glucuronide [periplasm]. 2-Hydroxymetronidazole Glucuronide diffusion extracellular to periplasm, no gene assigned.
- 2-Hydroxymetronidazole Glucuronide [periplasm] + H+ [periplasm] -> 2-Hydroxymetronidazole Glucuronide [cytosol] + H+ [cytosol]. Glucuronate transport in via proton symport 2-Hydroxymetronidazole Glucuronide, periplasmatic, no gene assigned.
- 2-Hydroxymetronidazole [cytosol] -> 2-Hydroxymetronidazole [periplasm]. beta-glucuronidase reaction product export 2-Hydroxymetronidazole, periplasmatic, no gene assigned.
- 2-Hydroxymetronidazole [extracellular space] <-> 2-Hydroxymetronidazole [periplasm]. 2-Hydroxymetronidazole diffusion extracellular to periplasm, no gene assigned.
- L-dopa [extracellular space] <-> L-dopa [periplasm]. L-dopa diffusion extracellular to periplasm, no gene assigned.
- L-dopa [periplasm] + Dopamine [cytosol] <-> L-dopa [cytosol] + Dopamine [periplasm]. L-Dopa/Dopamine antiport, periplasmatic, no gene assigned.
- Dopamine [extracellular space] <-> Dopamine [periplasm]. Dopamine diffusion extracellular to periplasm, no gene assigned.
- 3-hydroxy S-ibuprofen-glucuronide [extracellular space] <-> 3-hydroxy S-ibuprofen-glucuronide [periplasm]. 3-hydroxy S-ibuprofen-glucuronide diffusion extracellular to periplasm, no gene assigned.
- 3-hydroxy S-ibuprofen-glucuronide [periplasm] + H+ [periplasm] -> 3-hydroxy S-ibuprofen-glucuronide [cytosol] + H+ [cytosol]. Glucuronate transport in via proton symport (in),3-hydroxy S-ibuprofen-glucuronide, periplasmatic, no gene assigned.
- 3-hydroxy S-ibuprofen [cytosol] -> 3-hydroxy S-ibuprofen [periplasm]. beta-glucuronidase reaction product export,3-hydroxy S-ibuprofen, periplasmatic, no gene assigned.
- 3-hydroxy S-ibuprofen [extracellular space] <-> 3-hydroxy S-ibuprofen [periplasm]. 3-hydroxy S-ibuprofen diffusion extracellular to periplasm, no gene assigned.
- 3-methoxy-acetaminophen [cytosol] -> 3-methoxy-acetaminophen [periplasm]. beta-glucuronidase reaction product export 3-methoxy-acetaminophen, periplasmatic, no gene assigned.
- 3-methoxy-acetaminophen [extracellular space] <-> 3-methoxy-acetaminophen [periplasm]. 3-methoxy-acetaminophen diffusion extracellular to periplasm, no gene assigned.
- 3-Hydroxy Carbamazepine Glucuronide [extracellular space] <-> 3-Hydroxy Carbamazepine Glucuronide [periplasm]. 3-Hydroxy Carbamazepine Glucuronide diffusion extracellular to periplasm, no gene assigned.
- 3-Hydroxy Carbamazepine Glucuronide [periplasm] + H+ [periplasm] -> 3-Hydroxy Carbamazepine Glucuronide [cytosol] + H+ [cytosol]. Glucuronate transport in via proton symport 3-Hydroxy Carbamazepine Glucuronide, periplasmatic, no gene assigned.
- 3-Hydroxycarbamazepine [cytosol] -> 3-Hydroxycarbamazepine [periplasm]. beta-glucuronidase reaction product export 3-Hydroxycarbamazepine, periplasmatic, no gene assigned.
- 3-Hydroxycarbamazepine [extracellular space] <-> 3-Hydroxycarbamazepine [periplasm]. 3-Hydroxycarbamazepine diffusion extracellular to periplasm, no gene assigned.
- 3-Hydroxydesloratadine Glucuronide [extracellular space] <-> 3-Hydroxydesloratadine Glucuronide [periplasm]. 3-Hydroxydesloratadine Glucuronide diffusion extracellular to periplasm, no gene assigned.
- 3-Hydroxydesloratadine Glucuronide [periplasm] + H+ [periplasm] -> 3-Hydroxydesloratadine Glucuronide [cytosol] + H+ [cytosol]. Glucuronate transport in via proton symport 3-Hydroxydesloratadine Glucuronide, periplasmatic, no gene assigned.
- 3-Hydroxydesloratadine [cytosol] -> 3-Hydroxydesloratadine [periplasm]. beta-glucuronidase reaction product export 3-Hydroxydesloratadine, periplasmatic, no gene assigned.
- 3-Hydroxydesloratadine [extracellular space] <-> 3-Hydroxydesloratadine [periplasm]. 3-Hydroxydesloratadine diffusion extracellular to periplasm, no gene assigned.
- 3-Hydroxy N-Desethylamiodarone Glucuronide (3-Hydroxy_MDEA_Glc) (M15) [extracellular space] <-> 3-Hydroxy N-Desethylamiodarone Glucuronide (3-Hydroxy_MDEA_Glc) (M15) [periplasm]. 3-Hydroxy N-Desethylamiodarone Glucuronide (3-Hydroxy_MDEA_Glc) (M15) diffusion extracellular to periplasm, no gene assigned.
- 3-Hydroxy N-Desethylamiodarone Glucuronide (3-Hydroxy_MDEA_Glc) (M15) [periplasm] + H+ [periplasm] -> 3-Hydroxy N-Desethylamiodarone Glucuronide (3-Hydroxy_MDEA_Glc) (M15) [cytosol] + H+ [cytosol]. Glucuronate transport in via proton symport 3-Hydroxy N-Desethylamiodarone Glucuronide (3-Hydroxy_MDEA_Glc) (M15), periplasmatic, no gene assigned.
- 3-Hydroxy N-Desethylamiodarone (3-Hydroxy_MDEA) (M8) [cytosol] -> 3-Hydroxy N-Desethylamiodarone (3-Hydroxy_MDEA) (M8) [periplasm]. beta-glucuronidase reaction product export 3-Hydroxy N-Desethylamiodarone (3-Hydroxy_MDEA) (M8), periplasmatic, no gene assigned.
- 3-Hydroxy N-Desethylamiodarone (3-Hydroxy_MDEA) (M8) [extracellular space] <-> 3-Hydroxy N-Desethylamiodarone (3-Hydroxy_MDEA) (M8) [periplasm]. 3-Hydroxy N-Desethylamiodarone (3-Hydroxy_MDEA) (M8) diffusion extracellular to periplasm, no gene assigned.
- 3-Hydroxymorphinan O-Glucuronide [extracellular space] <-> 3-Hydroxymorphinan O-Glucuronide [periplasm]. 3-Hydroxymorphinan O-Glucuronide diffusion extracellular to periplasm, no gene assigned.
- 3-Hydroxymorphinan O-Glucuronide [periplasm] + H+ [periplasm] -> 3-Hydroxymorphinan O-Glucuronide [cytosol] + H+ [cytosol]. Glucuronate transport in via proton symport 3-Hydroxymorphinan O-Glucuronide, periplasmatic, no gene assigned.
- 3-Hydroxymorphinan [cytosol] -> 3-Hydroxymorphinan [periplasm]. beta-glucuronidase reaction product export 3-Hydroxymorphinan, periplasmatic, no gene assigned.
- 3-Hydroxymorphinan [extracellular space] <-> 3-Hydroxymorphinan [periplasm]. 3-Hydroxymorphinan diffusion extracellular to periplasm, no gene assigned.
- 4-Aminobutanoate [extracellular space] <-> 4-Aminobutanoate [periplasm]. 4-Aminobutanoate diffusion extracellular to periplasm, no gene assigned.
- 4-Aminobutanoate [cytosol] + L-glutamate [periplasm] <-> 4-Aminobutanoate [periplasm] + L-glutamate [cytosol]. 4-aminobutyrate/glutamate antiport, periplasmatic, no gene assigned.
- L-glutamate [periplasm] + H+ [periplasm] <-> L-glutamate [cytosol] + H+ [cytosol]. L-glutamate transport via proton symport, reversible, periplasmatic, no gene assigned.
- 4-Dehydroxytempol 1-O-Glucuronide [extracellular space] <-> 4-Dehydroxytempol 1-O-Glucuronide [periplasm]. 4-Dehydroxytempol 1-O-Glucuronide diffusion extracellular to periplasm, no gene assigned.
- 4-Dehydroxytempol 1-O-Glucuronide [periplasm] + H+ [periplasm] -> 4-Dehydroxytempol 1-O-Glucuronide [cytosol] + H+ [cytosol]. Glucuronate transport in via proton symport 4-Dehydroxytempol 1-O-Glucuronide, periplasmatic, no gene assigned.
- 4-Dehydroxytempol [cytosol] -> 4-Dehydroxytempol [periplasm]. beta-glucuronidase reaction product export 4-Dehydroxytempol, periplasmatic, no gene assigned.
- 4-Dehydroxytempol [extracellular space] <-> 4-Dehydroxytempol [periplasm]. 4-Dehydroxytempol diffusion extracellular to periplasm, no gene assigned.
- 4-OH-midazolam-glucuronide [extracellular space] <-> 4-OH-midazolam-glucuronide [periplasm]. 4-OH-midazolam-glucuronide diffusion extracellular to periplasm, no gene assigned.
- 4-OH-midazolam-glucuronide [periplasm] + H+ [periplasm] -> 4-OH-midazolam-glucuronide [cytosol] + H+ [cytosol]. Glucuronate transport in via proton symport 4-OH-midazolam-glucuronide, periplasmatic, no gene assigned.
- 4-OH-midazolam [cytosol] -> 4-OH-midazolam [periplasm]. beta-glucuronidase reaction product export 4-OH-midazolam, periplasmatic, no gene assigned.
- 4-OH-midazolam [extracellular space] <-> 4-OH-midazolam [periplasm]. 4-OH-midazolam diffusion extracellular to periplasm, no gene assigned.
- 4-Hydroxydiclofenac Glucuronide [extracellular space] <-> 4-Hydroxydiclofenac Glucuronide [periplasm]. 4-Hydroxydiclofenac Glucuronide diffusion extracellular to periplasm, no gene assigned.
- 4-Hydroxydiclofenac Glucuronide [periplasm] + H+ [periplasm] -> 4-Hydroxydiclofenac Glucuronide [cytosol] + H+ [cytosol]. Glucuronate transport in via proton symport 4-Hydroxydiclofenac Glucuronide, periplasmatic, no gene assigned.
- 4-Hydroxydiclofenac [cytosol] -> 4-Hydroxydiclofenac [periplasm]. beta-glucuronidase reaction product export 4-Hydroxydiclofenac, periplasmatic, no gene assigned.
- 4-Hydroxydiclofenac [extracellular space] <-> 4-Hydroxydiclofenac [periplasm]. 4-Hydroxydiclofenac diffusion extracellular to periplasm, no gene assigned.
- 4-Hydroxybenzyl Ketoprofen Glucuronide [extracellular space] <-> 4-Hydroxybenzyl Ketoprofen Glucuronide [periplasm]. 4-Hydroxybenzyl Ketoprofen Glucuronide diffusion extracellular to periplasm, no gene assigned.
- 4-Hydroxybenzyl Ketoprofen Glucuronide [periplasm] + H+ [periplasm] -> 4-Hydroxybenzyl Ketoprofen Glucuronide [cytosol] + H+ [cytosol]. Glucuronate transport in via proton symport 4-Hydroxybenzyl Ketoprofen Glucuronide, periplasmatic, no gene assigned.
- 4-Hydroxybenzyl Ketoprofen [cytosol] -> 4-Hydroxybenzyl Ketoprofen [periplasm]. beta-glucuronidase reaction product export 4-Hydroxybenzyl Ketoprofen, periplasmatic, no gene assigned.
- 4-Hydroxybenzyl Ketoprofen [extracellular space] <-> 4-Hydroxybenzyl Ketoprofen [periplasm]. 4-Hydroxybenzyl Ketoprofen diffusion extracellular to periplasm, no gene assigned.
- 4-Hydroxy Levamisole Glucuronide [extracellular space] <-> 4-Hydroxy Levamisole Glucuronide [periplasm]. 4-Hydroxy Levamisole Glucuronide diffusion extracellular to periplasm, no gene assigned.
- 4-Hydroxy Levamisole Glucuronide [periplasm] + H+ [periplasm] -> 4-Hydroxy Levamisole Glucuronide [cytosol] + H+ [cytosol]. Glucuronate transport in via proton symport 4-Hydroxy Levamisole Glucuronide, periplasmatic, no gene assigned.
- 4-Hydroxy Levamisole (M1) [cytosol] -> 4-Hydroxy Levamisole (M1) [periplasm]. beta-glucuronidase reaction product export 4-Hydroxy Levamisole (M1), periplasmatic, no gene assigned.
- 4-Hydroxy Levamisole (M1) [extracellular space] <-> 4-Hydroxy Levamisole (M1) [periplasm]. 4-Hydroxy Levamisole (M1) diffusion extracellular to periplasm, no gene assigned.
- 4-Hydroxymethamphetamine Glucuronide [extracellular space] <-> 4-Hydroxymethamphetamine Glucuronide [periplasm]. 4-Hydroxymethamphetamine Glucuronide diffusion extracellular to periplasm, no gene assigned.
- 4-Hydroxymethamphetamine Glucuronide [periplasm] + H+ [periplasm] -> 4-Hydroxymethamphetamine Glucuronide [cytosol] + H+ [cytosol]. Glucuronate transport in via proton symport 4-Hydroxymethamphetamine Glucuronide, periplasmatic, no gene assigned.
- 4-Hydroxymethamphetamine [cytosol] -> 4-Hydroxymethamphetamine [periplasm]. beta-glucuronidase reaction product export 4-Hydroxymethamphetamine, periplasmatic, no gene assigned.
- 4-Hydroxymethamphetamine [extracellular space] <-> 4-Hydroxymethamphetamine [periplasm]. 4-Hydroxymethamphetamine diffusion extracellular to periplasm, no gene assigned.
- 4-Hydroxypropranolol Glucuronide [extracellular space] <-> 4-Hydroxypropranolol Glucuronide [periplasm]. 4-Hydroxypropranolol Glucuronide diffusion extracellular to periplasm, no gene assigned.
- 4-Hydroxypropranolol Glucuronide [periplasm] + H+ [periplasm] -> 4-Hydroxypropranolol Glucuronide [cytosol] + H+ [cytosol]. Glucuronate transport in via proton symport 4-Hydroxypropranolol Glucuronide, periplasmatic, no gene assigned.
- 4-Hydroxypropanolol [cytosol] -> 4-Hydroxypropanolol [periplasm]. beta-glucuronidase reaction product export 4-Hydroxypropanolol, periplasmatic, no gene assigned.
- 4-Hydroxypropanolol [extracellular space] <-> 4-Hydroxypropanolol [periplasm]. 4-Hydroxypropanolol diffusion extracellular to periplasm, no gene assigned.
- 4-Hydroxy Triazolam Glucuronide [extracellular space] <-> 4-Hydroxy Triazolam Glucuronide [periplasm]. 4-Hydroxy Triazolam Glucuronide diffusion extracellular to periplasm, no gene assigned.
- 4-Hydroxy Triazolam Glucuronide [periplasm] + H+ [periplasm] -> 4-Hydroxy Triazolam Glucuronide [cytosol] + H+ [cytosol]. Glucuronate transport in via proton symport 4-Hydroxy Triazolam Glucuronide, periplasmatic, no gene assigned.
- 4-Hydroxytriazolam [cytosol] -> 4-Hydroxytriazolam [periplasm]. beta-glucuronidase reaction product export 4-Hydroxytriazolam, periplasmatic, no gene assigned.
- 4-Hydroxytriazolam [extracellular space] <-> 4-Hydroxytriazolam [periplasm]. 4-Hydroxytriazolam diffusion extracellular to periplasm, no gene assigned.
- 4-Hydroxyvoriconazole Glucuronide [extracellular space] <-> 4-Hydroxyvoriconazole Glucuronide [periplasm]. 4-Hydroxyvoriconazole Glucuronide diffusion extracellular to periplasm, no gene assigned.
- 4-Hydroxyvoriconazole Glucuronide [periplasm] + H+ [periplasm] -> 4-Hydroxyvoriconazole Glucuronide [cytosol] + H+ [cytosol]. Glucuronate transport in via proton symport 4-Hydroxyvoriconazole Glucuronide, periplasmatic, no gene assigned.
- 4-Hydroxyvoriconazole [cytosol] -> 4-Hydroxyvoriconazole [periplasm]. beta-glucuronidase reaction product export 4-Hydroxyvoriconazole, periplasmatic, no gene assigned.
- 4-Hydroxyvoriconazole [extracellular space] <-> 4-Hydroxyvoriconazole [periplasm]. 4-Hydroxyvoriconazole diffusion extracellular to periplasm, no gene assigned.
- 5-Fluorouracil [extracellular space] <-> 5-Fluorouracil [periplasm]. 5-Fluorouracil diffusion extracellular to periplasm, no gene assigned.
- 5-Fluorouracil [periplasm] <-> 5-Fluorouracil [cytosol]. 5-Fluorouracil transport via Faciliated Diffusion, periplasmatic, no gene assigned.
- 5-hydroxy-fluvastatin-glucuronide [extracellular space] <-> 5-hydroxy-fluvastatin-glucuronide [periplasm]. 5-hydroxy-fluvastatin-glucuronide diffusion extracellular to periplasm, no gene assigned.
- 5-hydroxy-fluvastatin-glucuronide [periplasm] + H+ [periplasm] -> 5-hydroxy-fluvastatin-glucuronide [cytosol] + H+ [cytosol]. Glucuronate transport in via proton symport 5-hydroxy-fluvastatin-glucuronide, periplasmatic, no gene assigned.
- 5-hydroxy-fluvastatin [cytosol] -> 5-hydroxy-fluvastatin [periplasm]. beta-glucuronidase reaction product export 5-hydroxy-fluvastatin, periplasmatic, no gene assigned.
- 5-hydroxy-fluvastatin [extracellular space] <-> 5-hydroxy-fluvastatin [periplasm]. 5-hydroxy-fluvastatin diffusion extracellular to periplasm, no gene assigned.
- 5-Hydroxy-Sulfapyridine-O-Glucuronide [extracellular space] <-> 5-Hydroxy-Sulfapyridine-O-Glucuronide [periplasm]. 5-Hydroxy-Sulfapyridine-O-Glucuronide diffusion extracellular to periplasm, no gene assigned.
- 5-Hydroxy-Sulfapyridine-O-Glucuronide [periplasm] + H+ [periplasm] -> 5-Hydroxy-Sulfapyridine-O-Glucuronide [cytosol] + H+ [cytosol]. Glucuronate transport in via proton symport 5-Hydroxy-Sulfapyridine-O-Glucuronide, periplasmatic, no gene assigned.
- 5-Hydroxy-Sulfapyridine [cytosol] -> 5-Hydroxy-Sulfapyridine [periplasm]. beta-glucuronidase reaction product export 5-Hydroxy-Sulfapyridine, periplasmatic, no gene assigned.
- 5-Hydroxy-Sulfapyridine [extracellular space] <-> 5-Hydroxy-Sulfapyridine [periplasm]. 5-Hydroxy-Sulfapyridine diffusion extracellular to periplasm, no gene assigned.
- 6-beta-OH-gliclazide-glucuronide [extracellular space] <-> 6-beta-OH-gliclazide-glucuronide [periplasm]. 6-beta-OH-gliclazide-glucuronide diffusion extracellular to periplasm, no gene assigned.
- 6-beta-OH-gliclazide-glucuronide [periplasm] + H+ [periplasm] -> 6-beta-OH-gliclazide-glucuronide [cytosol] + H+ [cytosol]. Glucuronate transport in via proton symport 6-beta-OH-gliclazide-glucuronide, periplasmatic, no gene assigned.
- 6-beta-OH-gliclazide [cytosol] -> 6-beta-OH-gliclazide [periplasm]. beta-glucuronidase reaction product export 6-beta-OH-gliclazide, periplasmatic, no gene assigned.
- 6-beta-OH-gliclazide [extracellular space] <-> 6-beta-OH-gliclazide [periplasm]. 6-beta-OH-gliclazide diffusion extracellular to periplasm, no gene assigned.
- 6-hydroxy-fluvastatin-glucuronide [extracellular space] <-> 6-hydroxy-fluvastatin-glucuronide [periplasm]. 6-hydroxy-fluvastatin-glucuronide diffusion extracellular to periplasm, no gene assigned.
- 6-hydroxy-fluvastatin-glucuronide [periplasm] + H+ [periplasm] -> 6-hydroxy-fluvastatin-glucuronide [cytosol] + H+ [cytosol]. Glucuronate transport in via proton symport 6-hydroxy-fluvastatin-glucuronide, periplasmatic, no gene assigned.
- 6-hydroxy-fluvastatin [cytosol] -> 6-hydroxy-fluvastatin [periplasm]. beta-glucuronidase reaction product export 6-hydroxy-fluvastatin, periplasmatic, no gene assigned.
- 6-hydroxy-fluvastatin [extracellular space] <-> 6-hydroxy-fluvastatin [periplasm]. 6-hydroxy-fluvastatin diffusion extracellular to periplasm, no gene assigned.
- 7-beta-OH-gliclazide-glucuronide [extracellular space] <-> 7-beta-OH-gliclazide-glucuronide [periplasm]. 7-beta-OH-gliclazide-glucuronide diffusion extracellular to periplasm, no gene assigned.
- 7-beta-OH-gliclazide-glucuronide [periplasm] + H+ [periplasm] -> 7-beta-OH-gliclazide-glucuronide [cytosol] + H+ [cytosol]. Glucuronate transport in via proton symport (in),7-beta-OH-gliclazide-glucuronide, periplasmatic, no gene assigned.
- 7-beta-OH-gliclazide [cytosol] -> 7-beta-OH-gliclazide [periplasm]. beta-glucuronidase reaction product export,7-beta-OH-gliclazide, periplasmatic, no gene assigned.
- 7-beta-OH-gliclazide [extracellular space] <-> 7-beta-OH-gliclazide [periplasm]. 7-beta-OH-gliclazide diffusion extracellular to periplasm, no gene assigned.
- 7-hydroxy-Efavirenz Glucuronide [extracellular space] <-> 7-hydroxy-Efavirenz Glucuronide [periplasm]. 7-hydroxy-Efavirenz Glucuronide diffusion extracellular to periplasm, no gene assigned.
- 7-hydroxy-Efavirenz Glucuronide [periplasm] + H+ [periplasm] -> 7-hydroxy-Efavirenz Glucuronide [cytosol] + H+ [cytosol]. Glucuronate transport in via proton symport 7-hydroxy-Efavirenz Glucuronide, periplasmatic, no gene assigned.
- 7-hydroxy-Efavirenz [cytosol] -> 7-hydroxy-Efavirenz [periplasm]. beta-glucuronidase reaction product export 7-hydroxy-Efavirenz, periplasmatic, no gene assigned.
- 7-hydroxy-Efavirenz [extracellular space] <-> 7-hydroxy-Efavirenz [periplasm]. 7-hydroxy-Efavirenz diffusion extracellular to periplasm, no gene assigned.
- 8,14-Dihydroxyefavirenz Glucuronide [extracellular space] <-> 8,14-Dihydroxyefavirenz Glucuronide [periplasm]. 8,14-Dihydroxyefavirenz Glucuronide diffusion extracellular to periplasm, no gene assigned.
- 8,14-Dihydroxyefavirenz Glucuronide [periplasm] + H+ [periplasm] -> 8,14-Dihydroxyefavirenz Glucuronide [cytosol] + H+ [cytosol]. Glucuronate transport in via proton symport 8 14-Dihydroxyefavirenz Glucuronide, periplasmatic, no gene assigned.
- 8,14-Dihydroxyefavirenz [cytosol] -> 8,14-Dihydroxyefavirenz [periplasm]. beta-glucuronidase reaction product export 8 14-Dihydroxyefavirenz, periplasmatic, no gene assigned.
- 8,14-Dihydroxyefavirenz [extracellular space] <-> 8,14-Dihydroxyefavirenz [periplasm]. 8,14-Dihydroxyefavirenz diffusion extracellular to periplasm, no gene assigned.
- 8-hydroxy-Efavirenz Glucuronide [extracellular space] <-> 8-hydroxy-Efavirenz Glucuronide [periplasm]. 8-hydroxy-Efavirenz Glucuronide diffusion extracellular to periplasm, no gene assigned.
- 8-hydroxy-Efavirenz Glucuronide [periplasm] + H+ [periplasm] -> 8-hydroxy-Efavirenz Glucuronide [cytosol] + H+ [cytosol]. Glucuronate transport in via proton symport 8-hydroxy-Efavirenz Glucuronide, periplasmatic, no gene assigned.
- 8-hydroxy-Efavirenz [cytosol] -> 8-hydroxy-Efavirenz [periplasm]. beta-glucuronidase reaction product export 8-hydroxy-Efavirenz, periplasmatic, no gene assigned.
- 8-hydroxy-Efavirenz [extracellular space] <-> 8-hydroxy-Efavirenz [periplasm]. 8-hydroxy-Efavirenz diffusion extracellular to periplasm, no gene assigned.
- Acetoacetate [extracellular space] <-> Acetoacetate [periplasm]. acetoacetate diffusion extracellular to periplasm, no gene assigned.
- Acetoacetate [periplasm] + H+ [periplasm] <-> Acetoacetate [cytosol] + H+ [cytosol]. Acetoacetate Transport via Proton Symport, periplasmatic, no gene assigned.
- Acetaldehyde [extracellular space] <-> Acetaldehyde [periplasm]. acetaldehyde diffusion extracellular to periplasm, no gene assigned.
- Acetaldehyde [periplasm] <-> Acetaldehyde [cytosol]. Acetaldehyde Reversible Transport, periplasmatic, no gene assigned.
- N-acetyl-D-glucosamine [extracellular space] <-> N-acetyl-D-glucosamine [periplasm]. N-acetyl-D-glucosamine diffusion extracellular to periplasm, no gene assigned.
- N-acetyl-D-glucosamine [periplasm] + Phosphoenolpyruvate [cytosol] -> N-acetyl-D-glucosamine 6-phosphate(2-) [cytosol] + Pyruvate [cytosol]. N-Acetyl-D-glucosamine transport via PEP:Pyr PTS, periplasmatic, no gene assigned.
- H+ [periplasm] + Pyruvate [periplasm] <-> H+ [cytosol] + Pyruvate [cytosol]. Transport of Pyruvate Reversible via Proton Symport, periplasmatic, no gene assigned.
- Acetaminophen glucuronide [extracellular space] <-> Acetaminophen glucuronide [periplasm]. Acetaminophen glucuronide diffusion extracellular to periplasm, no gene assigned.
- Acetaminophen glucuronide [periplasm] + H+ [periplasm] -> Acetaminophen glucuronide [cytosol] + H+ [cytosol]. Glucuronate transport in via proton symport Acetaminophen glucuronide, periplasmatic, no gene assigned.
- Acetaminophen Glucuronide [extracellular space] <-> Acetaminophen Glucuronide [periplasm]. Acetaminophen Glucuronide diffusion extracellular to periplasm, no gene assigned.
- Acetaminophen Glucuronide [periplasm] + H+ [periplasm] -> Acetaminophen Glucuronide [cytosol] + H+ [cytosol]. Glucuronate transport in via proton symport Acetaminophen Glucuronide, periplasmatic, no gene assigned.
- acetaminophen/ paracetamol [cytosol] -> acetaminophen/ paracetamol [periplasm]. beta-glucuronidase reaction product export Acetaminophen, periplasmatic, no gene assigned.
- acetaminophen/ paracetamol [extracellular space] <-> acetaminophen/ paracetamol [periplasm]. acetaminophen/ paracetamol diffusion extracellular to periplasm, no gene assigned.
- Acetyl 4-Aminobenzoylglycine Glucuronide [extracellular space] <-> Acetyl 4-Aminobenzoylglycine Glucuronide [periplasm]. Acetyl 4-Aminobenzoylglycine Glucuronide diffusion extracellular to periplasm, no gene assigned.
- Acetyl 4-Aminobenzoylglycine Glucuronide [periplasm] + H+ [periplasm] -> Acetyl 4-Aminobenzoylglycine Glucuronide [cytosol] + H+ [cytosol]. Glucuronate transport in via proton symport Acetyl 4-Aminobenzoylglycine Glucuronide, periplasmatic, no gene assigned.
- Acetyl 4-Aminobenzoylglycine [cytosol] -> Acetyl 4-Aminobenzoylglycine [periplasm]. beta-glucuronidase reaction product export Acetyl 4-Aminobenzoylglycine, periplasmatic, no gene assigned.
- Acetyl 4-Aminobenzoylglycine [extracellular space] <-> Acetyl 4-Aminobenzoylglycine [periplasm]. Acetyl 4-Aminobenzoylglycine diffusion extracellular to periplasm, no gene assigned.
- Acetate [extracellular space] <-> Acetate [periplasm]. acetate diffusion extracellular to periplasm, no gene assigned.
- Acetate [periplasm] <-> Acetate [cytosol]. acetate transporter, periplasmatic, no gene assigned.
- Adenine [extracellular space] <-> Adenine [periplasm]. Adenine diffusion extracellular to periplasm, no gene assigned.
- Adenosine [extracellular space] <-> Adenosine [periplasm]. Adenosine diffusion extracellular to periplasm, no gene assigned.
- Adenosine [periplasm] + H+ [periplasm] <-> Adenosine [cytosol] + H+ [cytosol]. Adenosine Transport Cnt3, periplasmatic, no gene assigned.
- Adenosylcobalamin [extracellular space] <-> Adenosylcobalamin [periplasm]. Adenosylcobalamin diffusion extracellular to periplasm, no gene assigned.
- Adenosylcobalamin [periplasm] + ATP [cytosol] + H2O [cytosol] -> Adenosylcobalamin [cytosol] + ADP [cytosol] + H+ [cytosol] + phosphate [cytosol]. Adenosylcobalamin transport via ABC system, periplasmatic, no gene assigned.
- 2-Oxoglutarate [extracellular space] <-> 2-Oxoglutarate [periplasm]. 2-Oxoglutarate diffusion extracellular to periplasm, no gene assigned.
- 2-Oxoglutarate [periplasm] + H+ [periplasm] <-> 2-Oxoglutarate [cytosol] + H+ [cytosol]. 2-oxoglutarate reversible transport via symport, periplasmatic, no gene assigned.
- L-alanyl-L-aspartate [extracellular space] <-> L-alanyl-L-aspartate [periplasm]. L-alanyl-L-aspartate diffusion extracellular to periplasm, no gene assigned.
- L-alanyl-L-aspartate [periplasm] + ATP [cytosol] + H2O [cytosol] -> ADP [cytosol] + L-alanyl-L-aspartate [cytosol] + H+ [cytosol] + phosphate [cytosol]. L-alanyl-L-aspartate transport via ABC system, periplasmatic, no gene assigned.
- L-alanyl-L-glutamine [extracellular space] <-> L-alanyl-L-glutamine [periplasm]. L-alanyl-L-glutamine diffusion extracellular to periplasm, no gene assigned.
- L-alanyl-L-glutamine [periplasm] + ATP [cytosol] + H2O [cytosol] -> ADP [cytosol] + L-alanyl-L-glutamine [cytosol] + H+ [cytosol] + phosphate [cytosol]. L-alanyl-L-glutamine transport via ABC system, periplasmatic, no gene assigned.
- L-alanyl-L-glutamate [extracellular space] <-> L-alanyl-L-glutamate [periplasm]. L-alanyl-L-glutamate diffusion extracellular to periplasm, no gene assigned.
- L-alanyl-L-glutamate [periplasm] + ATP [cytosol] + H2O [cytosol] -> ADP [cytosol] + L-alanyl-L-glutamate [cytosol] + H+ [cytosol] + phosphate [cytosol]. L-alanyl-L-glutamate transport via ABC system, periplasmatic, no gene assigned.
- L-alanylglycine [extracellular space] <-> L-alanylglycine [periplasm]. L-alanylglycine diffusion extracellular to periplasm, no gene assigned.
- L-alanylglycine [periplasm] + ATP [cytosol] + H2O [cytosol] -> ADP [cytosol] + L-alanylglycine [cytosol] + H+ [cytosol] + phosphate [cytosol]. L-alanylglycine transport via ABC system, periplasmatic, no gene assigned.
- L-alanyl-L-histidine [extracellular space] <-> L-alanyl-L-histidine [periplasm]. L-alanyl-L-histidine diffusion extracellular to periplasm, no gene assigned.
- L-alanyl-L-histidine [periplasm] + ATP [cytosol] + H2O [cytosol] -> ADP [cytosol] + L-alanyl-L-histidine [cytosol] + H+ [cytosol] + phosphate [cytosol]. L-alanyl-L-histidine transport via ABC system, periplasmatic, no gene assigned.
- L-alanyl-L-leucine [extracellular space] <-> L-alanyl-L-leucine [periplasm]. L-alanyl-L-leucine diffusion extracellular to periplasm, no gene assigned.
- L-alanyl-L-leucine [periplasm] + ATP [cytosol] + H2O [cytosol] -> ADP [cytosol] + L-alanyl-L-leucine [cytosol] + H+ [cytosol] + phosphate [cytosol]. L-alanyl-L-leucine transport via ABC system, periplasmatic, no gene assigned.
- L-alanyl-L-threonine [extracellular space] <-> L-alanyl-L-threonine [periplasm]. L-alanyl-L-threonine diffusion extracellular to periplasm, no gene assigned.
- L-alanyl-L-threonine [periplasm] + ATP [cytosol] + H2O [cytosol] -> ADP [cytosol] + L-alanyl-L-threonine [cytosol] + H+ [cytosol] + phosphate [cytosol]. L-alanyl-L-threonine transport via ABC system, periplasmatic, no gene assigned.
- D-alanine [extracellular space] <-> D-alanine [periplasm]. D-alanine diffusion extracellular to periplasm, no gene assigned.
- D-alanine [periplasm] + H+ [periplasm] <-> D-alanine [cytosol] + H+ [cytosol]. D-Alanine Transport via Proton Symport, periplasmatic, no gene assigned.
- L-alanine [extracellular space] <-> L-alanine [periplasm]. L-alanine diffusion extracellular to periplasm, no gene assigned.
- L-alanine [periplasm] <-> L-alanine [cytosol]. Transport of Alanine via Pat4, periplasmatic, no gene assigned.
- L-alanine [periplasm] + H+ [periplasm] -> L-alanine [cytosol] + H+ [cytosol]. L-alanine transport in via proton symport, periplasmatic, no gene assigned.
- Allantoin [extracellular space] <-> Allantoin [periplasm]. Allantoin diffusion extracellular to periplasm, no gene assigned.
- Allantoin [periplasm] + H+ [periplasm] <-> Allantoin [cytosol] + H+ [cytosol]. Allatoin transport in via proton symport, periplasmatic, no gene assigned.
- 4-Hydroxyalprazolam Glucuronide [extracellular space] <-> 4-Hydroxyalprazolam Glucuronide [periplasm]. 4-Hydroxyalprazolam Glucuronide diffusion extracellular to periplasm, no gene assigned.
- 4-Hydroxyalprazolam Glucuronide [periplasm] + H+ [periplasm] -> 4-Hydroxyalprazolam Glucuronide [cytosol] + H+ [cytosol]. Glucuronate transport in via proton symport 4-Hydroxyalprazolam Glucuronide, periplasmatic, no gene assigned.
- 4-Hydroxyalprazolam [cytosol] -> 4-Hydroxyalprazolam [periplasm]. beta-glucuronidase reaction product export 4-Hydroxyalprazolam, periplasmatic, no gene assigned.
- 4-Hydroxyalprazolam [extracellular space] <-> 4-Hydroxyalprazolam [periplasm]. 4-Hydroxyalprazolam diffusion extracellular to periplasm, no gene assigned.
- Alpha-Hydroxyalprazolam Glucuronide [extracellular space] <-> Alpha-Hydroxyalprazolam Glucuronide [periplasm]. Alpha-Hydroxyalprazolam Glucuronide diffusion extracellular to periplasm, no gene assigned.
- Alpha-Hydroxyalprazolam Glucuronide [periplasm] + H+ [periplasm] -> Alpha-Hydroxyalprazolam Glucuronide [cytosol] + H+ [cytosol]. Glucuronate transport in via proton symport Alpha-Hydroxyalprazolam Glucuronide, periplasmatic, no gene assigned.
- Alpha-Hydroxyalprazolam [cytosol] -> Alpha-Hydroxyalprazolam [periplasm]. beta-glucuronidase reaction product export Alpha-Hydroxyalprazolam, periplasmatic, no gene assigned.
- Alpha-Hydroxyalprazolam [extracellular space] <-> Alpha-Hydroxyalprazolam [periplasm]. Alpha-Hydroxyalprazolam diffusion extracellular to periplasm, no gene assigned.
- Desmethylalfentanil Glucuronide (AM14 Glucuronide) [extracellular space] <-> Desmethylalfentanil Glucuronide (AM14 Glucuronide) [periplasm]. Desmethylalfentanil Glucuronide (AM14 Glucuronide) diffusion extracellular to periplasm, no gene assigned.
- Desmethylalfentanil Glucuronide (AM14 Glucuronide) [periplasm] + H+ [periplasm] -> Desmethylalfentanil Glucuronide (AM14 Glucuronide) [cytosol] + H+ [cytosol]. Glucuronate transport in via proton symport Desmethylalfentanil Glucuronide (AM14 Glucuronide), periplasmatic, no gene assigned.